GMP biosynthesis in Marinobacter adhaerens

Class: Purine metabolism. Proteins placed by automatic annotation (unreviewed entries).

Sub-pathway: GMP from XMP (L-Gln route)
Step 1 of 1: GMP synthase (glutamine-hydrolyzing) (EC 6.3.5.2). Genes: guaA (HLV39_08035, A0A851HZS0)
  XMP + L-glutamine + ATP + H2O = GMP + L-glutamate + AMP + diphosphate + 2 H(+) [RHEA:11680]
